L-histidine degradation into L-glutamate in Colius striatus

Class: Amino-acid degradation. Proteins placed by automatic annotation (unreviewed entries).

Other members. Genes: N325_05013 (A0A091K7L1)
